cholesterol biosynthesis (plants, early side-chain reductase)

Organism: Rosa chinensis
Source: RchinensisCyc enzyme list, placed on PMN pathways by enzyme name (computationally predicted pathway/genome database)

Reaction steps:
1. cycloartenol + NADPH + H+ => 24(25)-dihydrocycloartenol + NADP+ (EC 1.3.1.72; RXN-4282)
   no enzyme is linked to this step in the database
2. 24(25)-dihydrocycloartenol + 6 ferrocytochrome b5 + 3 dioxygen + 5 H+ => (3β,9β)-4α-demethyl-4α-carboxy-9,19-cyclolanost-3-ol + 6 ferricytochrome b5 + 4 H2O (EC 1.14.18.9; RXN-20433)
   no enzyme is linked to this step in the database
3. (3β,9β)-4α-demethyl-4α-carboxy-9,19-cyclolanost-3-ol + NAD+ => 31-norcycloartanone + NADH + CO2 (EC 1.1.1.418; RXN-20434)
   no enzyme is linked to this step in the database
4. 31-norcycloartanone + NADPH + H+ => 31-norcycloartanol + NADP+ (EC 1.1.1.270; RXN-20435)
   no enzyme is linked to this step in the database
5. 31-norcycloartanol => 4α,14α-dimethyl-cholesta-8-enol (EC 5.5.1.9; RXN-20436)
   no enzyme is linked to this step in the database
6. 4α,14α-dimethyl-cholesta-8-enol + 3 dioxygen + 3 reduced [NADPH-hemoprotein reductase] => 4α-methyl-cholesta-8,14-dienol + formate + 4 H2O + 3 oxidized [NADPH-hemoprotein reductase] + H+ (EC 1.14.14.154; RXN-20438)
   no enzyme is linked to this step in the database
7. 4α-methyl-cholesta-8,14-dienol + NADPH + H+ => 4α-methyl-cholesta-8-enol + NADP+ (EC 1.3.1.70; RXN-20439)
   no enzyme is linked to this step in the database
8. 4α-methyl-cholesta-8-enol <=> 4α-methyl-5α-cholest-7-en-3β-ol (EC 5.3.3.5; RXN-4286)
   no enzyme is linked to this step in the database
9. 4α-methyl-5α-cholest-7-en-3β-ol + 6 ferrocytochrome b5 + 3 dioxygen + 5 H+ => 4α-carboxy-5α-cholest-7-en-3β-ol + 6 ferricytochrome b5 + 4 H2O (EC 1.14.18.M9; RXN-20440)
   no enzyme is linked to this step in the database
10. 4α-carboxy-5α-cholest-7-en-3β-ol + NAD+ => lathosterone + NADH + CO2 (EC 1.1.1.418; RXN-20441)
   no enzyme is linked to this step in the database
11. lathosterone + NADPH + H+ => lathosterol + NADP+ (EC 1.1.1.270; RXN-20442)
   no enzyme is linked to this step in the database
12. lathosterol + 2 ferrocytochrome b5 + dioxygen + 2 H+ => 7-dehydrocholesterol + 2 ferricytochrome b5 + 2 H2O (EC 1.14.19.20; 1.14.21.6-RXN)
   no enzyme is linked to this step in the database
13. 7-dehydrocholesterol + NADPH + H+ => cholesterol + NADP+ (EC 1.3.1.21; RXN66-323)
   enzyme: 7-dehydrocholesterol reductase, encoded by RcHm_v2.0_Chr2g0149571

Genes (1): RcHm_v2.0_Chr2g0149571

Identifier: PWY18C3-1
Pathway class: Sterol Biosynthesis
Linked pathways: cycloartenol -> cycloartenol biosynthesis; cholesterol -> solasodine and soladulcidine biosynthesis
Expected taxonomic range: Viridiplantae
Expected taxonomic range: Viridiplantae
References: PMID 4207200, 10852933, 25556315, 11393511, 20935049, 11125077, 11519011, 12692338, 12226510, 23717318, 17157337, 16298403, 23788733, 22180624, 17090106, 23473422, 21902244, 26671544, 26276843, 8031136, 21147141, 26876023, 28005066, 25217510

Summary (from the reference record of this pathway):
Until recently the biosynthesis of cholesterol in plants was poorly understood and only a few enzymes involved in this pathway had been characterized [PMID 25217510]. On the other hand, this pathway has been elucidated in much more detail in animals (see for instance superpathway of cholesterol biosynthesis) [PMID 21902244]. Cholesterol has been found in plants at much lower concentrations than in animals, i.e. 1-2% of the total sterols but can accumulate to significant higher levels in Solanaceae. The more prominent sterols in plants, which have been investigated in more detail are the phytosterols (C24-alkylsterols), (see phytosterol biosynthesis (plants)). The observation that cholesterol level and steroidal glycoalkaloid biosynthesis in potato appeared to be connected confirmed previous results and laid the foundation to studies that implicated the involvement of cholesterol in the biosynthesis of steroidal glycoalkaloids [PMID 23473422]. Because of their adverse effects in human diet steroidal glycoalkaloids are considered a health threat [PMID 17090106], a fact which in view of the advantageous pharmaceutical properties of steroidal glycoalkaloids resulted in considerable efforts to elucidate the underlying pathways of cholesterol, α-tomatine in tomato (see solasodine and soladulcidine biosynthesis, α-tomatine biosynthesis) [PMID 22180624, 23788733] and α-chaconine and α-solanine in potato (see α-solanine/α-chaconine biosynthesis) [PMID 16298403, 17157337]. Furthermore, cholesterol is an important component of membranes and protective surface layers and gives rise to phytoecdysteroids [PMID 11393511, 25556315]. The finding that cholesterol is usually present in plants in only diminutive amounts but rises to significant higher levels in members of the Solaneceae family suggests that the biosynthesis of cholesterol in those species might be distinct from that of other plants. For instance, in Nicotiana benthamiana the level of cholesterol reaches up to 12% of the total sterols in this plant [PMID 26671544]. The cholesterol biosynthetic pathway is the gateway to various steroids and vitamins, e.g. vitamin D3 (see vitamin D3 biosynthesis) [PMID 23717318]. Metabolic intermediates such as cycloartenol and desmosterol are branching points that either give way to plant C-24 alkylsterols (see phytosterol biosynthesis (plants)) or cholesterol. That depends on the activity of basically two enzymes competing for those substrates, i.e. the sterol C-24 methyltransferase 1 which steers the flux of carbon towards C-24 alkylsterols and in doing so lowers cholesterol biosynthesis [PMID 10852933, 12226510, 12692338] and the sterol side chain reductase (SSR2) which has been shown to form respective precursor and cholesterol by reducing the side chain of cycloartenol and desmosterol [PMID 25217510]. Using the human 24-dehydrocholesterol reductase (DHCR24) [PMID 11519011] as probe and performing an blast against the potato unigene database [PMID 11125077] and the tomato database [PMID 20935049] resulted in the identification of cDNA's (SSR2s) which encoded sterol side chain reductases in potato and tomato able to carry out the reduction of cycloartenol to form cycloartanol and desmosterol to yield cholesterol, respectively [PMID 25217510]. The SSR2 cDNA of tomato was then used in a similar fashion to identify the entire set of cholesterogenesis genes in Solanum lycopersicum and Nicotiana benthamiana, and translating this information into the reaction sequence required for the biosynthesis of cholesterol in plants [PMID 28005066, 26876023]. It was found that the catalyzing proteins of this pathway often are promiscuous and are active in related pathways such as phytosterol biosynthesis (plants) as well. This is in accordance with the evolutionary 'patchwork' hypothesis, proposing that ancestral enzymes with low substrate specificity develop narrower specificities through duplication and diversification over time, which eventually result in the genesis of new pathways with enzymes of new catalytic properties [PMID 4207200, 26276843]. This is exemplified by the C4-demethylation complex formed by sterol methyl oxidases (SMO's), 3β-hydroxysteroid dehydrogenase/C4-decarboxylase (3βHSD), and 3-oxosteroid reductase (SDR) [PMID 8031136, 21902244, 21147141]. In the cholesterol biosynthesis (plants) the tomato and Nicotiana benthamiana SMO3 and 4 encoded proteins have been found to be specific for this pathway, whereas the SMO1 and 2 encoded proteins are catalyzing reactions in the phytosterol biosynthesis (plants). Since both groups of SMO's are in a multi-enzyme complex with the promiscuous 3βHSD and SDR encoded proteins, the specificity of the SMO's determines in what pathway, cholesterol biosynthesis (plants) or phytosterol biosynthesis (plants), those enzyme complexes operate [PMID 28005066, 26876023].
